D-alanine biosynthesis in Nocardioides guangzhouensis

Class: Amino-acid biosynthesis. Proteins placed by automatic annotation (unreviewed entries).

Sub-pathway: D-alanine from L-alanine
Step 1 of 1: alanine racemase (EC 5.1.1.1). Genes: alr (EKO23_14550, A0A4Q4ZB20)
  L-alanine = D-alanine [RHEA:20249]
